Organism: Phaseolus vulgaris
Source: CommonbeanCyc enzyme list, placed on PMN pathways by enzyme name (computationally predicted pathway/genome database)

Reactions in order:
1. acetyl-CoA + a [carboxyl-carrier protein dimer]-N6-carboxybiotinyl-L-lysine => malonyl-CoA + a [biotin carboxyl-carrier-protein dimer]-N6-biotinyl-L-lysine (EC 2.1.3.15)
   no enzyme is linked to this step in the database
2. malonyl-CoA + a soluble [acyl-carrier protein] => coenzyme A + a malonyl-[acp] (EC 2.3.1.39)
   enzyme: [acyl-carrier-protein] S-malonyltransferase, encoded by Phvul.006G073300
3. acetyl-CoA + a malonyl-[acp] + H+ => an acetoacetyl-[acp] + coenzyme A + CO2 (EC 2.3.1.180)
   enzyme: beta-ketoacyl-ACP synthase, encoded by Phvul.008G086600

Genes (2): Phvul.006G073300, Phvul.008G086600

This is the pathway fatty acid biosynthesis initiation I

Identifier: PWY-4381
Synonyms: de novo fatty acid biosynthesis, initial reactions; fatty acid biosynthesis initiation (bacteria and plants)
Pathway class: Fatty Acid Biosynthesis Initiation
Part of: superpathway of fatty acid biosynthesis II (plant)
Linked pathways: an acetoacetyl-[acp] -> palmitate biosynthesis II (bacteria and plants) -> fatty acid elongation -- saturated; acetyl-CoA -> pyruvate decarboxylation to acetyl CoA
Evidence in the reference record: experimental

Summary (from the reference record of this pathway):
Plant fatty acids are synthesized mainly in leaf mesophyll cells, seeds, and oil-accumulating fruits. The process occurs mainly in plastids, although mitochondria are also capable of synthesizing fatty acids [PMID 14660674]. The initial condensation of an acetyl group and a malonyl group to give rise to acetoacetyl-ACP is carried out by the condensing enzyme β-ketoacyl-[acp] synthase III. This plant enzyme specifically uses a malonyl-[acp] and acetyl-CoA. There is no evidence for the existence of a other enzymes capable of using acetyl-ACP, as seen in bacteria (see superpathway of fatty acid biosynthesis initiation) [PMID 12624762]. acetyl-CoA carboxylase complex is the controlling point for the flux of carbon into lipids. It is a biotin-containing multi-enzyme complex with two activities, biotin carboxylase and carboxyl transferase, catalyzing two half reactions condensing HCO3- with acetyl-CoA to yield malonyl-CoA: 1) a [biotin carboxyl-carrier-protein dimer]-N6-biotinyl-L-lysine + hydrogen carbonate + ATP => phosphate + a [carboxyl-carrier protein dimer]-N6-carboxybiotinyl-L-lysine + ADP + H+ (biotin carboxylase) 2) acetyl-CoA + a [carboxyl-carrier protein dimer]-N6-carboxybiotinyl-L-lysine => malonyl-CoA + a [biotin carboxyl-carrier-protein dimer]-N6-biotinyl-L-lysine (carboxyl transferase) Plants generally have two isoforms of acetyl-CoA carboxylase, the heteromeric form and the homomeric form. The heteromeric form (seen here) is plastid-localized and is involved in fatty acid biosynthesis. The homomeric form is cytosolic and is involved in very-long-chain fatty acid biosynthesis and synthesis of flavonoids.
